# Fonsecaea nubica CBS 269.64 (Fonnu1)

Carbohydrate-active enzymes of this genome, by CAZy family (JGI protein ids).
Taxonomy ID: 856822
Lineage: cellular organisms; Eukaryota; Opisthokonta; Fungi; Dikarya; Ascomycota; saccharomyceta; Pezizomycotina; leotiomyceta; Eurotiomycetes; Chaetothyriomycetidae; Chaetothyriales; Herpotrichiellaceae; Fonsecaea
PMID: 27491988
Glycoside Hydrolases (GH) in 148 proteins; GlycosylTransferases (GT) in 96 proteins; Carbohydrate Esterases (CE) in 9 proteins; Auxiliary Activitys (AA) in 46 proteins; Carbohydrate-Binding Modules (CBM) in 13 proteins

GH1
  5211
  2911
GH2
  10968
  2036
  61
  4666
  9980
GH3
  10951
  7836
  7930
  2619
  2438
  7207
  3889
  2066
GH5
  10687
  6280
  2727
  407
  4448
  5238
  1879
  5446
GH10
  4449
GH12
  2200
GH13
  10056
  4980
  4456
  5978
  3549
  11262
  4342
GH13+GH133
  3835
GH13+GT5
  5289
GH15
  4050
GH15+CBM20
  3095
GH16
  10961
  6586
  869
  5678
  8881
  11178
  6342
  9265
  10328
  6498
  1130
  1142
  8721
  2335
  5031
GH16+CBM50
  7045
GH17
  2354
  1732
  6746
  9229
  1603
  8130
  125
  10698
GH18
  5082
  3651
  9658
  11350
GH20
  6432
  8527
GH24
  880
GH27
  10170
  9209
GH28
  7370
  1437
GH30
  5616
  6765
GH31
  9606
  4093
  8802
  3445
  1657
  5951
  3766
  5458
GH32
  9024
  5578
GH36
  6547
GH37
  10790
GH38
  7879
GH39
  7583
GH43
  10352
  9829
  4650
  10008
  8439
GH43+CBM91
  556
GH47
  2313
  124
  7422
  2356
  912
  10102
GH51
  10190
GH55
  9954
  4086
  8366
GH63
  9929
GH64
  10833
GH65+CBMnc
  635
GH67
  6127
GH71
  8503
GH72
  4578
  46
  8916
GH72+CBM43
  10518
GH76
  10651
  6826
  929
  1555
GH78
  5566
GH79
  711
  2338
GH81
  7531
GH95
  7343
GH105
  2627
GH125
  3343
  1209
GH127
  6043
GH128
  970
  9136
  2096
GH130
  9329
GH132
  6090
  9979
GH152
  9846
GH154
  2485
GHnc
  157
  3862
  6184
  2650
  9162
  7099
  4992
  10467
  8605
  9612
GT1
  3048
  5953
  10506
  5670
  9992
  6813
  5145
GT2
  9659
  5687
  9058
  2201
  6192
  8224
  8674
  10793
  2108
  1593
  1021
  6780
  6535
  512
  8673
GT3
  9196
GT4
  9664
  1756
  9736
  7087
  47
GT8
  9974
  3008
  11093
  8262
GT15
  1312
  8447
  2709
  11471
GT20
  11299
  5120
  10483
  10476
GT21
  1595
GT22
  9900
  1849
  2844
  7355
GT24
  6238
GT32
  9393
  2123
  7415
  3641
GT33
  4437
GT34
  4772
  1249
GT35
  761
GT39
  1160
  10763
GT41
  451
GT48
  10517
GT50
  7734
GT57
  4914
  11111
GT58
  75
GT59
  7967
GT62
  7606
  3507
  8812
GT66
  2822
GT69
  6788
  293
  10126
  9644
  7649
GT71
  10128
  153
  9808
  7613
GT76
  10750
GT90
  5202
  7314
  2448
GT91
  10129
  6124
GTnc
  10896
  3642
  7455
  11094
  10125
  2265
  11177
  7454
  1573
  10445
  7384
  6585
  6756
CE4
  10232
  795
  793
  1439
CE5
  6981
  10181
CE9
  7888
  9322
CE16
  3432
AA1
  2033
  8131
  1227
  2648
  9676
  194
  3933
  4375
  8823
  5824
  5437
  9830
  6495
  2679
  9173
AA2
  3113
  2325
AA3
  10000
  9941
  807
  7204
  6602
  7729
  7451
  10966
  8351
  1514
  539
  9235
  6316
  53
  9843
  4422
AA4
  11582
  11374
  8427
  7024
  11214
  10382
AA5
  5194
AA6
  6514
AA8
  11289
AA11
  11607
  6401
AA12
  6550
AA14
  10863
CBM1+GH45
  9506
CBM18+GH16
  5419
CBM21
  4119
CBM48
  6210
  7067
CBM48+GH13
  4244
CBM50
  8054
CBM50+GHnc
  6215